# Virion - Herpesvirus - Drosophila sechellia
KEGG pathway dse03266
Organism: Drosophila sechellia (Eukaryotes > Animals > Insects > Diptera)
The steps and any description are KEGG's general ones. This genome's genes are matched to them by orthology.
Class: Genetic Information Processing > Information processing in viruses

Genes:
  Ide (6616289): insulin-degrading enzyme isoform X1 [K01408; EC 3.4.24.56]
  Lerp (6617089): cation-independent mannose-6-phosphate receptor isoform X1 [K06564]
